Organism: Cryptobacterium curtum DSM 15641. Proteins placed by automatic annotation (unreviewed entries).

Sub-pathway: IMP from 5-formamido-1-(5-phospho-D-ribosyl)imidazole-4-carboxamide
Step 1 of 1: IMP cyclohydrolase (EC 3.5.4.10); phosphoribosylaminoimidazolecarboxamide formyltransferase (EC 2.1.2.3). Genes: purH (Ccur_04240, C7MMK7)
  IMP + H2O = 5-formamido-1-(5-phospho-D-ribosyl)imidazole-4-carboxamide [RHEA:18445]
  (6R)-10-formyltetrahydrofolate + 5-amino-1-(5-phospho-beta-D-ribosyl)imidazole-4-carboxamide = 5-formamido-1-(5-phospho-D-ribosyl)imidazole-4-carboxamide + (6S)-5,6,7,8-tetrahydrofolate [RHEA:22192]

Sub-pathway: N(1)-(5-phospho-D-ribosyl)glycinamide from 5-phospho-alpha-D-ribose 1-diphosphate
Step 1 of 2: amidophosphoribosyltransferase (EC 2.4.2.14). Genes: purF (Ccur_04200, C7MMK3)
  5-phospho-beta-D-ribosylamine + L-glutamate + diphosphate = 5-phospho-alpha-D-ribose 1-diphosphate + L-glutamine + H2O [RHEA:14905]
Step 2 of 2: phosphoribosylamine--glycine ligase (EC 6.3.4.13). Genes: purD (Ccur_11500, C7MPJ9)
  5-phospho-beta-D-ribosylamine + glycine + ATP = N(1)-(5-phospho-beta-D-ribosyl)glycinamide + ADP + phosphate + H(+) [RHEA:17453]

Sub-pathway: N(2)-formyl-N(1)-(5-phospho-D-ribosyl)glycinamide from N(1)-(5-phospho-D-ribosyl)glycinamide (10-formyl THF route)
Step 1 of 1: phosphoribosylglycinamide formyltransferase 1 (EC 2.1.2.2). Genes: purN (Ccur_04220, C7MMK5)
  N(1)-(5-phospho-beta-D-ribosyl)glycinamide + (6R)-10-formyltetrahydrofolate = N(2)-formyl-N(1)-(5-phospho-beta-D-ribosyl)glycinamide + (6S)-5,6,7,8-tetrahydrofolate + H(+) [RHEA:15053]

Sub-pathway: 5-amino-1-(5-phospho-D-ribosyl)imidazole from N(2)-formyl-N(1)-(5-phospho-D-ribosyl)glycinamide
Step 2 of 2: phosphoribosylformylglycinamidine cyclo-ligase (EC 6.3.3.1). Genes: purM (Ccur_04210, C7MMK4)
  2-formamido-N(1)-(5-O-phospho-beta-D-ribosyl)acetamidine + ATP = 5-amino-1-(5-phospho-beta-D-ribosyl)imidazole + ADP + phosphate + H(+) [RHEA:23032]

Sub-pathway: 5-amino-1-(5-phospho-D-ribosyl)imidazole-4-carboxylate from 5-amino-1-(5-phospho-D-ribosyl)imidazole (N5-CAIR route)
Step 2 of 2: 5-(carboxyamino)imidazole ribonucleotide mutase (EC 5.4.99.18). Genes: purE (Ccur_02520, C7MM40)
  5-carboxyamino-1-(5-phospho-D-ribosyl)imidazole + H(+) = 5-amino-1-(5-phospho-D-ribosyl)imidazole-4-carboxylate [RHEA:13193]

Sub-pathway: 5-amino-1-(5-phospho-D-ribosyl)imidazole-4-carboxamide from 5-amino-1-(5-phospho-D-ribosyl)imidazole-4-carboxylate
Step 1 of 2: phosphoribosylaminoimidazolesuccinocarboxamide synthase (EC 6.3.2.6). Genes: purC (Ccur_11670, C7MPL4)
  5-amino-1-(5-phospho-D-ribosyl)imidazole-4-carboxylate + L-aspartate + ATP = (2S)-2-[5-amino-1-(5-phospho-beta-D-ribosyl)imidazole-4-carboxamido]succinate + ADP + phosphate + 2 H(+) [RHEA:22628]
Step 2 of 2: adenylosuccinate lyase (EC 4.3.2.2). Genes: Ccur_01290 (C7MLQ6)
  (2S)-2-[5-amino-1-(5-phospho-beta-D-ribosyl)imidazole-4-carboxamido]succinate = 5-amino-1-(5-phospho-beta-D-ribosyl)imidazole-4-carboxamide + fumarate [RHEA:23920]
  N(6)-(1,2-dicarboxyethyl)-AMP = fumarate + AMP [RHEA:16853]

Pathway: IMP biosynthesis via de novo pathway (purine metabolism) in Cryptobacterium curtum DSM 15641.
